Galactarate degradation in Mixta tenebrionis

Class: Carbohydrate acid metabolism. Proteins placed by automatic annotation (unreviewed entries).

Sub-pathway: D-glycerate from galactarate
Step 1 of 3: galactarate dehydratase (EC 4.2.1.42). Genes: garD (FKM52_12720, A0A506V6S9)
  galactarate = 5-dehydro-4-deoxy-D-glucarate + H2O [RHEA:16005]
Step 2 of 3: 2-dehydro-3-deoxyglucarate aldolase (EC 4.1.2.20). Genes: garL (FKM52_12700, A0A506V8D7)
  5-dehydro-4-deoxy-D-glucarate = 2-hydroxy-3-oxopropanoate + pyruvate [RHEA:27726]
  2-dehydro-3-deoxy-D-glucarate = 2-hydroxy-3-oxopropanoate + pyruvate [RHEA:10268]
  D-glyceraldehyde + pyruvate = 2-dehydro-3-deoxy-L-galactonate [RHEA:80055]
Step 3 of 3: 2-hydroxy-3-oxopropionate reductase (EC 1.1.1.60). Genes: garR (FKM52_12695, A0A506V817)
  (R)-glycerate + NAD(+) = 2-hydroxy-3-oxopropanoate + NADH + H(+) [RHEA:18845]
  (R)-glycerate + NADP(+) = 2-hydroxy-3-oxopropanoate + NADPH + H(+) [RHEA:18841]
